Organism: Medicago truncatula
Source: PlantRegMap
Method: promoter motif matches that lie in conserved elements or pass the FunTFBS conservation filter

Targets with a functional binding site (FunTFBS) (21):
Medtr1g012010, Medtr1g019130, Medtr1g031150, Medtr1g032290, Medtr1g103700, Medtr2g013960, Medtr2g033110, Medtr2g080260, Medtr2g094180, Medtr2g096080, Medtr3g006670, Medtr3g051760, Medtr3g099500, Medtr4g061300, Medtr4g134510, Medtr4g485530, Medtr5g099130, Medtr6g027480, Medtr7g086770, Medtr8g024310, Medtr8g037220

Targets with a motif in a conserved element (46):
Medtr0002s0750, Medtr0398s0030, Medtr1g018550, Medtr1g024175, Medtr1g029690, Medtr1g053470, Medtr1g056350, Medtr1g074930, Medtr1g088480, Medtr1g106215, Medtr2g010710, Medtr2g017710, Medtr2g018010, Medtr2g062930, Medtr2g062940, Medtr2g091235, Medtr2g100540, Medtr2g104800, Medtr3g034110, Medtr3g065490, Medtr3g080090, Medtr3g086320, Medtr3g108320, Medtr4g051375, Medtr4g077777,
Medtr4g078840, Medtr5g021650, Medtr5g031890, Medtr5g031900, Medtr5g035090, Medtr5g039050, Medtr5g064840, Medtr5g079840, Medtr5g098280, Medtr5g098825, Medtr6g033010, Medtr6g078990, Medtr6g082920, Medtr7g087130, Medtr7g098280, Medtr7g098440, Medtr8g006895, Medtr8g008740, Medtr8g012940, Medtr8g087540, Medtr8g099035

Regulon: Medtr3g093830 targets
